Pathway: Mannose type O-glycan biosynthesis - Etheostoma cragini (Arkansas darter)
KEGG pathway ecra00515
Organism: Etheostoma cragini (Arkansas darter) (Eukaryotes > Animals > Fishes > other Teleostei)
Genes are placed on KEGG's reference pathway by orthology. The organism may not use every step.
Class: Metabolism > Glycan biosynthesis and metabolism

## O-glycan biosynthesis, mannose type (core M3) (module M00872, complete in this genome)
Step 1: Dolichyl phosphate D-mannose + [Protein]-L-serine => (Man)1 (Ser/Thr)1. Dolichyl phosphate D-mannose + [Protein]-L-serine <=> Dolichyl phosphate + G13027 (R07620, EC 2.4.1.109). Catalysed by dolichyl-phosphate-mannose-protein mannosyltransferase: pomt2 (117935961).
Step 2: (Man)1 (Ser/Thr)1 => (GlcNAc)1 (Man)1 (Ser/Thr)1. UDP-N-acetyl-D-glucosamine + G13027 <=> UDP + G13087 (R11407, EC 2.4.1.312). Catalysed by protein O-mannose beta-1,4-N-acetylglucosaminyltransferase: pomgnt2 (117946590).
Step 3: (GlcNAc)1 (Man)1 (Ser/Thr)1 => O-mannose core M3. G13087 + UDP-N-acetyl-D-galactosamine <=> O-mannose core M3 + UDP (R12292, EC 2.4.1.313). Catalysed by beta-1,3-N-acetylgalactosaminyltransferase 2: b3galnt2 (117960477).
Step 4: O-mannose core M3 => Phospho-core M3. O-mannose core M3 + ATP <=> Phospho-core M3 + ADP (R12293, EC 2.7.1.183). Catalysed by glycoprotein-mannosyl O6-kinase: pomk (117958862).
Step 5: New starting compound: CTP + D-Ribitol 5-phosphate => CDP-ribitol. CTP + D-Ribitol 5-phosphate <=> Diphosphate + CDP-ribitol (R02921, EC 2.7.7.40). Catalysed by D-ribitol-5-phosphate cytidylyltransferase: crppa (117945838).
Step 6: CDP-ribitol + Phospho-core M3 => (GalNAc)1 (GlcNAc)1 (Man)1 (Rib-ol)1 (P)2 (Ser/Thr)1. Phospho-core M3 + CDP-ribitol <=> G13093 + CMP (R12294, EC 2.7.8.-). Catalysed by fukutin: fktn (117958936).
Step 7: (GalNAc)1 (GlcNAc)1 (Man)1 (Rib-ol)1 (P)2 (Ser/Thr)1 => (GalNAc)1 (GlcNAc)1 (Man)1 (Rib-ol)2 (P)3 (Ser/Thr)1. G13093 + CDP-ribitol <=> G13094 + CMP (R12295, EC 2.7.8.-). Catalysed by fukutin-related protein: fkrp (117938985).
Step 8: (GalNAc)1 (GlcNAc)1 (Man)1 (Rib-ol)2 (P)3 (Ser/Thr)1 => (GalNAc)1 (GlcNAc)1 (Man)1 (Rib-ol)2 (Xyl)1 (P)3 (Ser/Thr)1. UDP-D-xylose + G13094 <=> UDP + G13095 (R12244, EC 2.4.2.61). Catalysed by alpha-dystroglycan beta1,4-xylosyltransferase: rxylt1 (117948638).
Step 9: (GalNAc)1 (GlcNAc)1 (Man)1 (Rib-ol)2 (Xyl)1 (P)3 (Ser/Thr)1 => (GalNAc)1 (GlcA)1 (GlcNAc)1 (Man)1 (Rib-ol)2 (Xyl)1 (P)3 (Ser/Thr)1. G13095 + UDP-D-glucuronate <=> G13096 + UDP (R12296, EC 2.4.1.-). Catalysed by beta-1,4-glucuronyltransferase 1: b4gat1 (117934577).
Step 10: (GalNAc)1 (GlcA)1 (GlcNAc)1 (Man)1 (Rib-ol)2 (Xyl)1 (P)3 (Ser/Thr)1 => (GalNAc)1 (GlcA)1 (GlcNAc)1 (Man)1 (Rib-ol)2 (Xyl)2 (P)3 (Ser/Thr)1. G13096 + UDP-D-xylose <=> G13097 + UDP (R12297, EC 2.4.2.-). Catalysed by glycosyltransferase-like protein LARGE: large1 (117938526).
Step 11: (GalNAc)1 (GlcA)1 (GlcNAc)1 (Man)1 (Rib-ol)2 (Xyl)2 (P)3 (Ser/Thr)1 => (GalNAc)1 (GlcA)2 (GlcNAc)1 (Man)1 (Rib-ol)2 (Xyl)2 (P)3 (Ser/Thr)1. G13097 + UDP-D-glucuronate <=> G13098 + UDP (R12298, EC 2.4.1.-). Catalysed by glycosyltransferase-like protein LARGE: large1.

## Further reactions
- (Man)1 (Ser/Thr)1 => (GlcNAc)1 (Man)1 (Ser/Thr)1. UDP-N-acetyl-D-glucosamine + G13027 <=> UDP + G13026 (R07619, EC 2.4.1.-). Catalysed by beta-1,2-N-acetylglucosaminyltransferase: pomgnt1 (117949912).
- (GlcNAc)1 (Man)1 (Ser/Thr)1 => (GlcNAc)2 (Man)1 (Ser/Thr)1. UDP-N-acetyl-D-glucosamine + G13026 <=> UDP + G13028 (R07621, EC 2.4.1.-). Catalysed by mannosyl alpha-1,6-glycoprotein beta-1,6-N-acetyl-glucosaminyltransferase, isozyme B: 117951692, mgat5b (117957512).

## Other genes on the map
- b3gat1a (117941777): galactosylgalactosylxylosylprotein 3-beta-glucuronosyltransferase 1 isoform X1 [K00735; EC 2.4.1.135]
- 117955564: galactosylgalactosylxylosylprotein 3-beta-glucuronosyltransferase 1 [K00735; EC 2.4.1.135]
- st3gal3a (117950870): ST3 beta-galactoside alpha-2,3-sialyltransferase 3a [K00781; EC 2.4.3.6]
- 117954084: CMP-N-acetylneuraminate-beta-1,4-galactoside alpha-2,3-sialyltransferase-like isoform X1 [K00781; EC 2.4.3.6]
- fut9a (117935606): 4-galactosyl-N-acetylglucosaminide 3-alpha-L-fucosyltransferase 9 [K03663; EC 2.4.1.152]
- 117938449: 4-galactosyl-N-acetylglucosaminide 3-alpha-L-fucosyltransferase 9-like [K03663; EC 2.4.1.152]
- 117956386: 4-galactosyl-N-acetylglucosaminide 3-alpha-L-fucosyltransferase 9-like [K03663; EC 2.4.1.152]
- 117938375: alpha-(1,3)-fucosyltransferase 4-like [K07632; EC 2.4.1.-]
- 117938145: beta-1,4-galactosyltransferase 2-like [K07966; EC 2.4.1.22, 2.4.1.90, 2.4.1.38, 2.4.1.-]
- 117941477: pharyngeal muscle protein 2-like [K07966; EC 2.4.1.22, 2.4.1.90, 2.4.1.38, 2.4.1.-]
- b4galt2 (117954208): beta-1,4-galactosyltransferase 2 [K07967; EC 2.4.1.22, 2.4.1.90, 2.4.1.38, 2.4.1.-]
- si:dkey-199f5.8 (117946023): beta-1,4-galactosyltransferase 3 [K07968; EC 2.4.1.90, 2.4.1.38, 2.4.1.-]
- b4galt3 (117948212): beta-1,4-galactosyltransferase 3 isoform X1 [K07968; EC 2.4.1.90, 2.4.1.38, 2.4.1.-]
- chst10 (117939201): carbohydrate sulfotransferase 10 [K09674; EC 2.8.2.-]
- b3gat2 (117960406): galactosylgalactosylxylosylprotein 3-beta-glucuronosyltransferase 2 [K10157; EC 2.4.1.135]

## Modules complete in this genome
- O-glycan biosynthesis, mannose type (core M3) (M00872)
